Organism: Chenopodium quinoa
Source: MapMan bin assignment (MapMan store resource 546)

Synthetase (4):
aur62000463-ra, aur62006803-ra, aur62011730-ra, aur62024564-ra

Homocysteine hydrolase (2):
aur62020865-ra, aur62018554-ra

MapMan bin: Coenzyme metabolism > S-adenosyl methionine (SAM) cycle
Identifier: 7.3
Parent bin: Coenzyme metabolism
Child terms with annotated genes: Coenzyme metabolism > S-adenosyl methionine (SAM) cycle > S-adenosyl methionine synthetase (MAT) (4); Coenzyme metabolism > S-adenosyl methionine (SAM) cycle > S-adenosyl homocysteine hydrolase (SAHH) (2)
